Acetyl-CoA biosynthesis in Aquibacillus halophilus

Class: Metabolic intermediate biosynthesis. Proteins placed by automatic annotation (unreviewed entries).

Sub-pathway: acetyl-CoA from acetate
Step 1 of 2: acetate kinase (EC 2.7.2.1). Genes: ackA (GH741_09155, A0A6A8DNM7)
  acetate + ATP = acetyl phosphate + ADP [RHEA:11352]
